(R)-pantothenate biosynthesis in Georgenia satyanarayanai

Class: Cofactor biosynthesis. Proteins placed by automatic annotation (unreviewed entries).

Sub-pathway: (R)-pantoate from 3-methyl-2-oxobutanoate
Step 1 of 2: 3-methyl-2-oxobutanoate hydroxymethyltransferase (EC 2.1.2.11). Genes: panB (SAMN05216184_101201, A0A2Y9A2Z9)
  (6R)-5,10-methylene-5,6,7,8-tetrahydrofolate + 3-methyl-2-oxobutanoate + H2O = 2-dehydropantoate + (6S)-5,6,7,8-tetrahydrofolate [RHEA:11824]

Sub-pathway: beta-alanine from L-aspartate
Step 1 of 1: aspartate 1-decarboxylase (EC 4.1.1.11). Genes: panD (SAMN05216184_10646, A0A2Y9AIK6)
  L-aspartate + H(+) = beta-alanine + CO2 [RHEA:19497]

Sub-pathway: (R)-pantothenate from (R)-pantoate and beta-alanine
Step 1 of 1: pantoate--beta-alanine ligase (AMP-forming) (EC 6.3.2.1). Genes: panC (SAMN05216184_10645, A0A2Y9AGH1)
  (R)-pantoate + beta-alanine + ATP = (R)-pantothenate + AMP + diphosphate + H(+) [RHEA:10912]
